Protoporphyrin-IX biosynthesis in Arenibacter troitsensis

Class: Porphyrin-containing compound metabolism. Proteins placed by automatic annotation (unreviewed entries).

Sub-pathway: 5-aminolevulinate from L-glutamyl-tRNA(Glu)
Step 1 of 2: glutamyl-tRNA reductase (EC 1.2.1.70). Genes: hemA (SAMN03080602_03283, A0A1X7KTY6)
  (S)-4-amino-5-oxopentanoate + tRNA(Glu) + NADP(+) = L-glutamyl-tRNA(Glu) + NADPH + H(+) [RHEA:12344]
Step 2 of 2: glutamate-1-semialdehyde 2,1-aminomutase (EC 5.4.3.8). Genes: hemL (SAMN03080602_03955, A0A1X7L9A3)
  (S)-4-amino-5-oxopentanoate = 5-aminolevulinate [RHEA:14265]

Sub-pathway: coproporphyrinogen-III from 5-aminolevulinate
Step 1 of 4: porphobilinogen synthase (EC 4.2.1.24). Genes: SAMN03080602_03274 (A0A1X7KRW0)
  2 5-aminolevulinate = porphobilinogen + 2 H2O + H(+) [RHEA:24064]
Step 4 of 4: uroporphyrinogen decarboxylase (EC 4.1.1.37). Genes: hemE (SAMN03080602_03280, A0A1X7KSW0)
  uroporphyrinogen III + 4 H(+) = coproporphyrinogen III + 4 CO2 [RHEA:19865]

Sub-pathway: protoporphyrinogen-IX from coproporphyrinogen-III (AdoMet route)
Step 1 of 1: coproporphyrinogen dehydrogenase (EC 1.3.98.3). Genes: SAMN03080602_00050 (A0A1X7HVC6)
  coproporphyrinogen III + 2 S-adenosyl-L-methionine = protoporphyrinogen IX + 2 5'-deoxyadenosine + 2 L-methionine + 2 CO2 [RHEA:15425]

Sub-pathway: protoporphyrin-IX from protoporphyrinogen-IX
Step 1 of 1. Genes: SAMN03080602_03300 (A0A1X7KSE8)
  protoporphyrinogen IX + 3 A = protoporphyrin IX + 3 AH2 [RHEA:62000]
